A KEGG organism pathway
Organism: Thermus thermophilus HB27 (Prokaryotes > Bacteria > Deinococcota > Thermus)
Genes are placed on KEGG's reference pathway by orthology. The organism may not use every step.

## Reactions
  Malonyl-CoA + Acyl-carrier protein => Malonyl-[acyl-carrier protein]. Malonyl-CoA + Acyl-carrier protein <=> CoA + Malonyl-[acyl-carrier protein] (R01626, EC 2.3.1.39). Catalysed by [acyl-carrier-protein] S-malonyltransferase: TT_C0048.
  Apo-[acyl-carrier protein] => Acyl-carrier protein. CoA + Apo-[acyl-carrier protein] <=> Adenosine 3',5'-bisphosphate + Acyl-carrier protein (R01625, EC 2.7.8.7). Catalysed by holo-[acyl-carrier protein] synthase: TT_C1022.

## Other genes on the map
  TT_C0046: acyl carrier protein [K02078]

Name of this pathway: Mycolic acid biosynthesis - Thermus thermophilus HB27
KEGG pathway tth00074
Class: Metabolism > Lipid metabolism
